One subsystem of Gut microbiome atlas model msp_0788, a genome-scale metabolic model of unclassified Rhodospirillaceae (metagenomic species pangenome msp_0788): 44 reactions.
The model file names no subsystems; reactions are grouped by the subsystem or pathway that their identifiers have in BiGG, VMH, KEGG or MetaCyc, so a group may be only a fragment of its pathway.

1. Acetyl-CoA:carbon-dioxide ligase (ADP-forming), EC 6.4.1.2
   ATP + Acetyl-CoA + H2CO3 <=> ADP + Phosphate + H+ + Malonyl-CoA  (cytosol)

2. malonyl-ACP:[acyl-carrier-protein] transferase, EC 2.3.1.0, 2.3.1.39, 2.3.1.85, 2.3.1.86
   Malonyl-CoA + ACP <=> CoA + Malonyl-acyl-carrierprotein-  (cytosol)

3. Octanoyl-[acyl-carrier protein]:malonyl-[acyl-carrier-protein], EC 2.3.1.41, 2.3.1.85, 2.3.1.86, 2.3.1.179, 2.3.1.180
   H+ + Octanoyl-ACP + Malonyl-acyl-carrierprotein- => CO2 + 3-oxodecanoyl-acp + ACP  (cytosol)

4. (3R)-3-Hydroxydecanoyl-[acyl-carrier-protein]:NADP+ oxidoreductase, EC 1.1.1.100, 2.3.1.85, 2.3.1.86
   NADPH + H+ + 3-oxodecanoyl-acp => NADP + (R)-3-Hydroxydecanoyl-[acyl-carrier protein]  (cytosol)

5. (3R)-3-Hydroxybutanoyl-[acyl-carrier-protein] hydro-lyase, EC 2.3.1.85, 2.3.1.86, 4.2.1.58, 4.2.1.60, 4.2.1.61
   (R)-3-Hydroxydecanoyl-[acyl-carrier protein] <=> H2O + (2E)-Decenoyl-[acp]  (cytosol)

6. Decanoyl-[acyl-carrier protein]:malonyl-CoA, EC 1.3.1.9, 2.3.1.86
   NADH + H+ + (2E)-Decenoyl-[acp] => NAD + Decanoyl-ACP  (cytosol)

7. Decanoyl-[acyl-carrier protein]:malonyl-[acyl-carrier-protein], EC 2.3.1.41, 2.3.1.85, 2.3.1.86, 2.3.1.179, 2.3.1.180
   H+ + Decanoyl-ACP + Malonyl-acyl-carrierprotein- => CO2 + 3-oxododecanoyl-acp + ACP  (cytosol)

8. (3R)-3-Hydroxydodecanoyl-[acyl-carrier-protein]:NADP+ oxidoreductase, EC 1.1.1.100, 2.3.1.85, 2.3.1.86
   NADPH + H+ + 3-oxododecanoyl-acp => NADP + D-3-Hydroxydodecanoyl-[acp]  (cytosol)

9. (3R)-3-Hydroxybutanoyl-[acyl-carrier-protein] hydro-lyase, EC 2.3.1.85, 2.3.1.86, 4.2.1.58, 4.2.1.60, 4.2.1.61
   D-3-Hydroxydodecanoyl-[acp] <=> H2O + (2E)-Dodecenoyl-[acp]  (cytosol)

10. Dodecanoyl-[acyl-carrier protein]:malonyl-CoA, EC 1.3.1.9, 2.3.1.86
   NADH + H+ + (2E)-Dodecenoyl-[acp] => NAD + Dodecanoyl-ACP  (cytosol)

11. dodecanoyl-[acyl-carrier-protein]:malonyl-[acyl-carrier-protein], EC 2.3.1.41, 2.3.1.85, 2.3.1.86, 2.3.1.179, 2.3.1.180
   H+ + Dodecanoyl-ACP + Malonyl-acyl-carrierprotein- => CO2 + 3-oxotetradecanoyl-acp + ACP  (cytosol)

12. (3R)-3-Hydroxytetradecanoyl-[acyl-carrier-protein]:NADP+, EC 1.1.1.100, 2.3.1.85, 2.3.1.86
   NADPH + H+ + 3-oxotetradecanoyl-acp => NADP + HMA  (cytosol)

13. (3R)-3-Hydroxypalmitoyl-[acyl-carrier-protein] hydro-lyase, EC 2.3.1.85, 2.3.1.86, 4.2.1.61
   HMA <=> H2O + (2E)-Tetradecenoyl-[acp]  (cytosol)

14. Tetradecanoyl-[acyl-carrier protein]:malonyl-CoA, EC 1.3.1.9, 2.3.1.86
   NADH + H+ + (2E)-Tetradecenoyl-[acp] => NAD + Myristoyl-ACP  (cytosol)

15. Tetradecanoyl-[acyl-carrier protein]:malonyl-[acyl-carrier-protein], EC 2.3.1.41, 2.3.1.85, 2.3.1.86, 2.3.1.179, 2.3.1.180
   H+ + Myristoyl-ACP + Malonyl-acyl-carrierprotein- => CO2 + 3-oxohexadecanoyl-acp + ACP  (cytosol)

16. (3R)-3-Hydroxypalmitoyl-[acyl-carrier-protein]:NADP+ oxidoreductase, EC 1.1.1.100, 2.3.1.85, 2.3.1.86
   NADPH + H+ + 3-oxohexadecanoyl-acp => NADP + R-3-hydroxypalmitoyl-acyl-carrierprotein-  (cytosol)

17. (3R)-3-Hydroxypalmitoyl-[acyl-carrier-protein] hydro-lyase, EC 2.3.1.85, 2.3.1.86, 4.2.1.61
   R-3-hydroxypalmitoyl-acyl-carrierprotein- <=> H2O + (2E)-Hexadecenoyl-[acp]  (cytosol)

18. Hexadecanoyl-[acyl-carrier protein]:malonyl-CoA, EC 1.3.1.9, 2.3.1.86
   NADH + H+ + (2E)-Hexadecenoyl-[acp] => NAD + hexadecanoyl-acp  (cytosol)

19. Hexadecanoyl-[acyl-carrier protein:malonyl-CoA, EC 1.3.1.10, 2.3.1.85
   NADPH + H+ + (2E)-Hexadecenoyl-[acp] => NADP + hexadecanoyl-acp  (cytosol)

20. Tetradecanoyl-[acyl-carrier protein]:malonyl-CoA, EC 1.3.1.10, 2.3.1.85
   NADPH + H+ + (2E)-Tetradecenoyl-[acp] => NADP + Myristoyl-ACP  (cytosol)

21. Dodecanoyl-[acyl-carrier-protein] hydrolase, EC 3.1.2.21, 3.1.2.14
   H2O + Dodecanoyl-ACP => H+ + ddca + ACP  (cytosol)

22. Dodecanoyl-[acyl-carrier protein]: malonyl-CoA, EC 1.3.1.10, 2.3.1.85
   NADPH + H+ + (2E)-Dodecenoyl-[acp] => NADP + Dodecanoyl-ACP  (cytosol)

23. fatty-acyl-ACP hydrolase, EC 3.1.2.14, 3.1.2.-
   H2O + Decanoyl-ACP => H+ + Decanoate + ACP  (cytosol)

24. Decanoyl-[acyl-carrier protein]:malonyl-CoA, EC 1.3.1.10, 2.3.1.85
   NADPH + H+ + (2E)-Decenoyl-[acp] => NADP + Decanoyl-ACP  (cytosol)

25. butyryl-[acyl-carrier protein]:malonyl-[acyl-carrier-protein], EC 2.3.1.41, 2.3.1.85, 2.3.1.86, 2.3.1.179, 2.3.1.180
   H+ + Butyryl-ACP + Malonyl-acyl-carrierprotein- => CO2 + 3-Oxohexanoyl-[acp] + ACP  (cytosol)

26. (3R)-3-Hydroxyhexanoyl-[acyl-carrier-protein]:NADP+ oxidoreductase, EC 1.1.1.100, 2.3.1.85, 2.3.1.86
   NADPH + H+ + 3-Oxohexanoyl-[acp] => NADP + D-3-Hydroxyhexanoyl-[acp]  (cytosol)

27. (3R)-3-Hydroxybutanoyl-[acyl-carrier-protein] hydro-lyase, EC 2.3.1.85, 2.3.1.86, 4.2.1.58
   D-3-Hydroxyhexanoyl-[acp] <=> H2O + (2E)-Hexenoyl-[acp]  (cytosol)

28. Hexanoyl-[acyl-carrier protein]:malonyl-CoA, EC 1.3.1.9, 2.3.1.86
   NADH + H+ + (2E)-Hexenoyl-[acp] => NAD + Hexanoyl-ACP  (cytosol)

29. hexanoyl-[acyl-carrier protein]:malonyl-[acyl-carrier-protein], EC 2.3.1.41, 2.3.1.85, 2.3.1.86, 2.3.1.179, 2.3.1.180
   H+ + Hexanoyl-ACP + Malonyl-acyl-carrierprotein- => CO2 + 3-oxooctanoyl-acp + ACP  (cytosol)

30. (3R)-3-Hydroxyoctanoyl-[acyl-carrier-protein]:NADP+ oxidoreductase, EC 1.1.1.100, 2.3.1.85, 2.3.1.86
   NADPH + H+ + 3-oxooctanoyl-acp => NADP + (R)-3-Hydroxyoctanoyl-[acyl-carrier protein]  (cytosol)

31. (3R)-3-Hydroxybutanoyl-[acyl-carrier-protein] hydro-lyase, EC 2.3.1.85, 2.3.1.86, 4.2.1.58, 4.2.1.59, 4.2.1.61
   (R)-3-Hydroxyoctanoyl-[acyl-carrier protein] <=> H2O + (2E)-Octenoyl-[acp]  (cytosol)

32. Octanoyl-[acyl-carrier protein]:malonyl-CoA, EC 1.3.1.9, 2.3.1.86
   NADH + H+ + (2E)-Octenoyl-[acp] => NAD + Octanoyl-ACP  (cytosol)

33. fatty-acyl-ACP hydrolase, EC 3.1.2.14, 3.1.2.-
   H2O + Octanoyl-ACP => H+ + octanoate + ACP  (cytosol)

34. Octanoyl-[acyl-carrier protein]:malonyl-CoA, EC 1.3.1.10, 2.3.1.85
   NADPH + H+ + (2E)-Octenoyl-[acp] => NADP + Octanoyl-ACP  (cytosol)

35. Hexanoyl-[acyl-carrier protein]:oxoacyl- and enoyl-reducing and, EC 1.3.1.10, 2.3.1.85
   NADPH + H+ + (2E)-Hexenoyl-[acp] => NADP + Hexanoyl-ACP  (cytosol)

36. Acyl-[acyl-carrier-protein]:malonyl-[acyl-carrier-protein], EC 2.3.1.41, 2.3.1.85, 2.3.1.86, 2.3.1.179, 2.3.1.180
   H+ + Malonyl-acyl-carrierprotein- + Acetyl-ACP => CO2 + Acetoacetyl-ACP + ACP  (cytosol)

37. (3R)-3-Hydroxybutanoyl-[acyl-carrier protein]:NADP+ oxidoreductase, EC 1.1.1.100, 2.3.1.85, 2.3.1.86
   NADP + (R)-3-Hydroxybutanoyl-[acyl-carrier protein] <=> NADPH + H+ + Acetoacetyl-ACP  (cytosol)

38. Palmitate:CoA ligase (AMP-forming), EC 6.2.1.3
   ATP + CoA + H+ + Palmitate => PPi + AMP + Palmitoyl-CoA  (cytosol)

39. (3R)-3-Hydroxybutanoyl-[acyl-carrier-protein] hydro-lyase, EC 4.2.1.58
   (R)-3-Hydroxybutanoyl-[acyl-carrier protein] <=> H2O + But-2-enoyl-[acyl-carrier protein]  (cytosol)

40. Butyryl-[acyl-carrier protein]:malonyl-CoA, EC 1.3.1.9, 2.3.1.86
   NADH + H+ + But-2-enoyl-[acyl-carrier protein] => NAD + Butyryl-ACP  (cytosol)

41. Butyryl-[acyl-carrier protein]:malonyl-CoA, EC 1.3.1.10
   NADPH + H+ + But-2-enoyl-[acyl-carrier protein] => NADP + Butyryl-ACP  (cytosol)

42. 3oxoacyl-acp reductase (c18:0), EC 1.1.1.100
   NADPH + H+ + 3-Oxostearoyl-[acp] => NADP + 3-Hydroxystearoyl-[acp]  (cytosol)

43. 3hydroxyacyl-acp dehydratase (c18:0), EC 4.2.1.-
   H2O + (2E)-Octadecenoyl-[acp] => 3-Hydroxystearoyl-[acp]  (cytosol)

44. rxn07579, EC 1.3.1.-
   NADH + H+ + (2E)-Octadecenoyl-[acp] => NAD + Stearoyl-[acyl-carrier protein]  (cytosol)

Subsystem: Fatty acid biosynthesis